One subsystem of Path2Models BMID000000140883, a genome-scale metabolic model of Methanopyrus kandleri (strain AV19 / DSM 6324 / JCM 9639 / NBRC 100938): 8 reactions and 6 genes.
The model assigns no subsystems; reactions are grouped by the KEGG pathway of their KEGG reaction, so a group may be only a fragment of its pathway. Arrows are two-way because the pipeline did not curate directions.

reaction | equation | compartment | EC | gene rule | PMID
CTP:riboflavin 5'-phosphotransferase | H(+) + CDP + flavin mononucleotide ⇌ riboflavin + CTP(3-) | intracellular | 2.7.1.161 | MK_RS07480 | -
6,7-Dimethyl-8-(1-D-ribityl)lumazine:6,7-dimethyl-8-(1-D-ribityl)lumazine 2,3-butanediyltransferase | H(+) + riboflavin + 5-amino-6-(D-ribitylamino)uracil ⇌ H(+) + 2 6,7-dimethyl-8-(1-D-ribityl)lumazine | intracellular | 2.5.1.9 | ribC | -
5-amino-6-(D-ribitylamino)uracil butanedionetransferase | H(+) + 6,7-dimethyl-8-(1-D-ribityl)lumazine + 2 H2O + phosphate ⇌ H(+) + 1-deoxy-L-glycero-tetrulose 4-phosphate + 5-amino-6-(D-ribitylamino)uracil | intracellular | 2.5.1.78, 2.5.1.9 | ribH | -
D-ribulose 5-phosphate formate-lyase (L-3,4-dihydroxybutan-2-one 4-phosphate-forming) | H(+) + 1-deoxy-L-glycero-tetrulose 4-phosphate + formate ⇌ D-ribulose 5-phosphate(2-) | intracellular | 4.1.99.12 | ribB | -
ATP:riboflavin 5'-phosphotransferase | H(+) + flavin mononucleotide + ADP ⇌ riboflavin + ATP | intracellular | 2.7.1.26 | MK_RS07480 | -
2,5-diamino-6-(5-phospho-D-ribitylamino)pyrimidin-4(3H)-one:NAD+ 1'-oxidoreductase | H(+) + NADH(2-) + 2,5-diamino-4-hydroxy-6-(5-phosphonatoribosylamino)pyrimidine(3-) ⇌ 2,5-diamino-6-(1-D-ribitylamino)pyrimidin-4(3H)-one 5'-phosphate + NAD(+) | intracellular | 1.1.1.302 | MK_RS00535 | -
2,5-diamino-6-(5-phospho-D-ribitylamino)pyrimidin-4(3H)-one:NADP+ 1'-oxidoreductase | H(+) + NADPH + 2,5-diamino-4-hydroxy-6-(5-phosphonatoribosylamino)pyrimidine(3-) ⇌ 2,5-diamino-6-(1-D-ribitylamino)pyrimidin-4(3H)-one 5'-phosphate + NADP(+) | intracellular | 1.1.1.302 | MK_RS00535 | -
ATP:FMN adenylyltransferase | H(+) + ATP + flavin mononucleotide ⇌ diphosphate(3-) + FAD | intracellular | 2.7.7.2 | MK_RS03075 | -

Genes: ribB, ribH, ribC, MK_RS07480, MK_RS00535, MK_RS03075

Subsystem: Riboflavin metabolism